A KEGG organism pathway
Organism: Aspergillus luchuensis (Eukaryotes > Fungi > Ascomycetes > Eurotiomycetes)
The steps and any description are KEGG's general ones. This genome's genes are matched to them by orthology.

[Interactions and regulation (reference wiring, genes placed by orthology)]
AKAW2_11626A [RAPTOR] binds TOR1.
TOR1 binds LST8.
The complex of AKAW2_11626A [RAPTOR] + TOR1 + LST8 inhibits the complex of ATG1 + ATG13 + ATG11 + AKAW2_70838S [ATG101] by phosphorylation.
The complex of AKAW2_11626A [RAPTOR] + TOR1 + LST8 activates AKAW2_31288A [IGBP1].
AKAW2_31288A [IGBP1] activates PPH21/AKAW2_80045S [PPP2C].
PPH21/AKAW2_80045S [PPP2C] inhibits the complex of ATG1 + ATG13 + ATG11 + AKAW2_70838S [ATG101] by dephosphorylation.
ATG1 activates ATG13.
ATG13 binds AKAW2_70838S [ATG101] and ATG11.
ATG11 binds AKAW2_70838S [ATG101].
VPS34 activates 1-Phosphatidyl-D-myo-inositol by phosphorylation.
ATG5 binds ATG12.
The complex of ATG12 + ATG5 indirectly activates ATG8.
The complex of ATG12 + ATG5 activates ATG3.
ATG3 activates ATG8.
ATG4 activates ATG8.
ATG4 inhibits the complex of ATG8 + Phosphatidylethanolamine.
ATG7 activates ATG12 and ATG8.

[Genes]
AKAW2_11626A: uncharacterized protein [K07204]
TOR1 (AKAW2_70402S): phosphatidylinositol kinase-related protein kinase Tor1 [K07203; EC 2.7.11.1]
LST8 (AKAW2_30866A): TOR complex subunit lst8 [K08266]
ATG1 (AKAW2_51408A): serine/threonine-protein kinase [K08269; EC 2.7.11.1]
ATG13 (AKAW2_80408S): autophagy protein 13 [K08331]
AKAW2_70838S: uncharacterized protein [K19730]
ATG11 (AKAW2_10606A): oligomeric, coiled-coil, peripheral membrane protein [K08330]
AKAW2_31288A: uncharacterized protein [K17606]
AKAW2_80045S: uncharacterized protein [K04382; EC 3.1.3.16]
PPH21 (AKAW2_81230A): protein phosphatase type 2A [K04382; EC 3.1.3.16]
ATG9 (AKAW2_51905A): autophagy protein atg9 [K17907]
ATG2 (AKAW2_51824A): autophagy-related protein 2 [K17906]
ATG18 (AKAW2_31278A): autophagy protein [K17908]
ATG6 (AKAW2_70597S): autophagy protein 6 [K08334]
VPS34 (AKAW2_11732S): phosphatidylinositol (PI) 3-kinase [K00914; EC 2.7.1.137]
VPS15 (AKAW2_51605A): serine/threonine-protein kinase [K08333; EC 2.7.11.1]
ATG12 (AKAW2_80618S): ubiquitin-like protein [K08336]
ATG5 (AKAW2_11349A): autophagy protein 5 [K08339]
ATG7 (AKAW2_11248S): autophagy protein 7 [K08337]
ATG3 (AKAW2_50814S): E2-like enzyme [K08343]
ATG8 (AKAW2_11287S): ubiquitin-like protein atg8 [K08341]
ATG4 (AKAW2_80972A): cysteine protease atg4 [K08342; EC 3.4.22.-]

This pathway is Autophagy - other - Aspergillus luchuensis.
KEGG pathway aluc04136
Class: Cellular Processes > Transport and catabolism
